Organism: Eucalyptus grandis
Source: MapMan bin assignment (PLAZA 5.0)

Genes assigned to this bin (3):
- LOC104420053 (SNF1-related protein kinase catalytic subunit alpha KIN10)
- LOC104420112 (SNF1-related protein kinase catalytic subunit alpha KIN10)
- LOC104422011 (SNF1-related protein kinase catalytic subunit alpha KIN10)

MapMan bin: Multi-process regulation > SnRK1-kinase regulatory system > SnRK1 protein kinase complex > catalytic subunit alpha
Identifier: 27.3.1.1
Parent bin: Multi-process regulation > SnRK1-kinase regulatory system > SnRK1 protein kinase complex
